L-lysine biosynthesis via DAP pathway in Planktothrix serta PCC 8927

Class: Amino-acid biosynthesis. Proteins placed by automatic annotation (unreviewed entries).

Sub-pathway: (S)-tetrahydrodipicolinate from L-aspartate
Step 1 of 4: aspartate kinase (EC 2.7.2.4). Genes: PL8927_780140 (A0A7Z9BWD1)
  L-aspartate + ATP = 4-phospho-L-aspartate + ADP [RHEA:23776]
Step 2 of 4: aspartate-semialdehyde dehydrogenase (EC 1.2.1.11). Genes: asd (PL8927_220092, A0A7Z9DWW4)
  L-aspartate 4-semialdehyde + phosphate + NADP(+) = 4-phospho-L-aspartate + NADPH + H(+) [RHEA:24284]
Step 3 of 4: 4-hydroxy-tetrahydrodipicolinate synthase (EC 4.3.3.7). Genes: dapA (PL8927_220091, A0A7Z9DVG4)
  L-aspartate 4-semialdehyde + pyruvate = (2S,4S)-4-hydroxy-2,3,4,5-tetrahydrodipicolinate + H2O + H(+) [RHEA:34171]
Step 4 of 4: 4-hydroxy-tetrahydrodipicolinate reductase (EC 1.17.1.8). Genes: dapB (PL8927_860029, A0A7Z9E538)
  (S)-2,3,4,5-tetrahydrodipicolinate + NAD(+) + H2O = (2S,4S)-4-hydroxy-2,3,4,5-tetrahydrodipicolinate + NADH + H(+) [RHEA:35323]
  (S)-2,3,4,5-tetrahydrodipicolinate + NADP(+) + H2O = (2S,4S)-4-hydroxy-2,3,4,5-tetrahydrodipicolinate + NADPH + H(+) [RHEA:35331]

Sub-pathway: LL-2,6-diaminopimelate from (S)-tetrahydrodipicolinate (aminotransferase route)
Step 1 of 1: LL-diaminopimelate aminotransferase (EC 2.6.1.83). Genes: dapL (PL8927_750044, A0A7Z9E124)
  (2S,6S)-2,6-diaminopimelate + 2-oxoglutarate = (S)-2,3,4,5-tetrahydrodipicolinate + L-glutamate + H2O + H(+) [RHEA:23988]

Sub-pathway: DL-2,6-diaminopimelate from LL-2,6-diaminopimelate
Step 1 of 1: diaminopimelate epimerase (EC 5.1.1.7). Genes: dapF (PL8927_850025, A0A7Z9BYR5)
  (2S,6S)-2,6-diaminopimelate = meso-2,6-diaminopimelate [RHEA:15393]

Sub-pathway: L-lysine from DL-2,6-diaminopimelate
Step 1 of 1: diaminopimelate decarboxylase (EC 4.1.1.20). Genes: lysA (PL8927_170027, A0A7Z9BKH3)
  meso-2,6-diaminopimelate + H(+) = L-lysine + CO2 [RHEA:15101]
